Pathway: Nicotine addiction - Sorex araneus (European shrew)
KEGG pathway sara05033
Organism: Sorex araneus (European shrew) (Eukaryotes > Animals > Mammals > Eulipotyphla)
Genes are placed on KEGG's reference pathway by orthology. The organism may not use every step.
Class: Human Diseases > Substance dependence

Nicotine is one of the main psychoactive ingredients in tobacco that contributes to the harmful tobacco smoking habit. A common feature of addictive drugs, including nicotine, is that they increase dopamine (DA) release in the nucleus accumbens (NAc). The principal dopaminergic projections to NAc arise from neurons in the ventral tegmental area (VTA). In the VTA, alpha6- and alpha4beta2-containing nAChRs (alpha6*-AChRs and alpha4beta2*-AChRs, respectively) are located on GABAergic terminals and provide inhibitory inputs onto DAergic neuons, while alpha7*-nAChRs are located on glutamatergic terminals and activation of these receptors enhances glutamate release and increases excitability of DAergic neurons. Nicotine acts as an agonist to activate and desensitize these nicotinic acetylcholine receptors (nAChRs). After a short exposure to nicotine, alpha6*- and alpha4beta2*- nAChRs on GABAergic afferents are desensitized, decreasing GABA release and decreasing local inhibition of DA neurons. But the alpha7*-nAChRs on glutamatergic afferents remain active and enhance glutamate excitation of the DA neurons, leading to increased DA release in the NAc -and so facilitate the reinforcing effects of nicotine.

## Interactions and regulation (reference wiring, genes placed by orthology)
- Key: -> activation, -| inhibition, => induced expression, =| repressed expression, --- binding, -+- dissociation, ..> indirect effect, -/- lost interaction, ... state change.
- Acetylcholine -> CHRNA6
- Nicotine --- CHRNA6
- 4-Aminobutanoate -> GABRA5 group (GABRA5, GABRA3, GABRA1, GABRA6, GABRA4, GABRA2, GABRB3, GABRB1, GABRB2, GABRG3, GABRG2, GABRG1, GABRD, GABRE, GABRQ, GABRP, GABRR1, GABRR2)
- Acetylcholine -> CHRNA4/CHRNB2
- Nicotine --- CHRNA4/CHRNB2
- Acetylcholine -> CHRNA7
- Nicotine -> CHRNA7
- L-Glutamate -> GRIN1 group (GRIN1, GRIN2A, GRIN2B, GRIN2C, GRIN2D, GRIN3A, GRIN3B); GRIA1 group (GRIA1, GRIA2, GRIA3, GRIA4)

## Genes
- CACNA1A (101538128): voltage-dependent P/Q-type calcium channel subunit alpha-1A [K04344]
- CHRNA4 (101554701): nicotinic acetylcholine receptor alpha-4 [K04806]
- CHRNA6 (101538714): nicotinic acetylcholine receptor alpha-6 [K04808]
- CHRNA7 (101546321): nicotinic acetylcholine receptor alpha-7 [K04809]
- CHRNB2 (101552848): nicotinic acetylcholine receptor beta-2 [K04813]
- CACNA1B (101553272): voltage-dependent N-type calcium channel subunit alpha-1B [K04849]
- GABRA5 (101537058): gamma-aminobutyric acid receptor subunit alpha [K05175]
- GABRA3 (101544597): gamma-aminobutyric acid receptor subunit alpha [K05175]
- GABRA1 (101545495): gamma-aminobutyric acid receptor subunit alpha [K05175]
- GABRA6 (101545760): gamma-aminobutyric acid receptor subunit alpha [K05175]
- GABRA4 (101551656): gamma-aminobutyric acid receptor subunit alpha [K05175]
- GABRA2 (101551919): gamma-aminobutyric acid receptor subunit alpha [K05175]
- GABRB3 (101541641): gamma-aminobutyric acid receptor subunit beta [K05181]
- GABRB1 (101543818): gamma-aminobutyric acid receptor subunit beta [K05181]
- GABRB2 (101546028): gamma-aminobutyric acid receptor subunit beta [K05181]
- GABRD (101556877): gamma-aminobutyric acid receptor subunit delta [K05184]
- GABRE (101553939): gamma-aminobutyric acid receptor subunit epsilon [K05185]
- GABRG3 (101537498): gamma-aminobutyric acid receptor subunit gamma [K05186]
- GABRG2 (101545064): gamma-aminobutyric acid receptor subunit gamma [K05186]
- GABRG1 (101552181): gamma-aminobutyric acid receptor subunit gamma [K05186]
- GABRP (101551310): gamma-aminobutyric acid receptor subunit pi [K05189]
- GABRR1 (101543733): gamma-aminobutyric acid receptor subunit rho [K05190]
- GABRR2 (101544243): gamma-aminobutyric acid receptor subunit rho [K05190]
- GABRQ (101553149): gamma-aminobutyric acid receptor subunit theta [K05192]
- GRIA1 (101553613): glutamate receptor 1 [K05197]
- GRIA2 (101537905): glutamate receptor 2 isoform X1 [K05198]
- GRIA3 (101548384): glutamate receptor 3 isoform X1 [K05199]
- GRIA4 (101543100): glutamate receptor 4 isoform X1 [K05200]
- GRIN1 (101558347): glutamate receptor ionotropic, NMDA 1 [K05208]
- GRIN2A (101552794): glutamate receptor ionotropic, NMDA 2A isoform X1 [K05209]
- GRIN2B (101542767): glutamate receptor ionotropic, NMDA 2B [K05210]
- GRIN2C (101541195): glutamate receptor ionotropic, NMDA 2C [K05211]
- GRIN2D (101557019): glutamate receptor ionotropic, NMDA 2D [K05212]
- GRIN3A (101542000): glutamate receptor ionotropic, NMDA 3A [K05213]
- GRIN3B (101555035): LOW QUALITY PROTEIN: glutamate receptor ionotropic, NMDA 3B [K05214]
- SLC17A8 (101538775): vesicular glutamate transporter 3 [K12302]
- SLC17A7 (101544639): vesicular glutamate transporter 1 [K12302]
- SLC17A6 (101551115): vesicular glutamate transporter 2 [K12302]
- SLC32A1 (101547695): solute carrier family 32 (vesicular inhibitory amino acid transporter) [K15015]
